Chloroalkane and chloroalkene degradation - Pseudarthrobacter phenanthrenivorans
KEGG pathway apn00625
Organism: Pseudarthrobacter phenanthrenivorans (Prokaryotes > Bacteria > Actinomycetota > Pseudarthrobacter)
Genes are placed on KEGG's reference pathway by orthology. The organism may not use every step.
Class: Metabolism > Xenobiotics biodegradation and metabolism

[Reactions]
- Formaldehyde => Formate. Formaldehyde + NAD+ + H2O <=> Formate + NADH + H+ (R00604, EC 1.2.1.46). Catalysed by glutathione-independent formaldehyde dehydrogenase: Asphe3_09260, Asphe3_34500.
- Chloroacetaldehyde => Chloroacetic acid. Chloroacetaldehyde + NAD+ + H2O <=> Chloroacetic acid + NADH + H+ (R05286, EC 1.2.1.3). Catalysed by aldehyde dehydrogenase (NAD+): Asphe3_17620.
- Chloroacetic acid => Glycolate. Chloroacetic acid + H2O <=> Glycolate + Hydrochloric acid (R05287, EC 3.8.1.2). Catalysed by 2-haloacid dehalogenase: Asphe3_10450.
- trans-3-Chloro-2-propene-1-ol => trans-3-Chloroallyl aldehyde. trans-3-Chloro-2-propene-1-ol + NAD+ <=> trans-3-Chloroallyl aldehyde + NADH + H+ (R05233, EC 1.1.1.1). Catalysed by alcohol dehydrogenase, propanol-preferring: Asphe3_20930, Asphe3_29180.
- trans-3-Chloroallyl aldehyde => trans-3-Chloroacrylic acid. trans-3-Chloroallyl aldehyde + H2O <=> trans-3-Chloroacrylic acid + 2 H+ (R05237, EC 1.2.1.3). Catalysed by aldehyde dehydrogenase (NAD+): Asphe3_17620.
- cis-3-Chloro-2-propene-1-ol => cis-3-Chloroallyl aldehyde. cis-3-Chloro-2-propene-1-ol + NAD+ <=> cis-3-Chloroallyl aldehyde + NADH + H+ (R05234, EC 1.1.1.1). Catalysed by alcohol dehydrogenase, propanol-preferring: Asphe3_20930, Asphe3_29180.
- cis-3-Chloroallyl aldehyde => cis-3-Chloroacrylic acid. cis-3-Chloroallyl aldehyde + H2O <=> cis-3-Chloroacrylic acid + 2 H+ (R05238, EC 1.2.1.3). Catalysed by aldehyde dehydrogenase (NAD+): Asphe3_17620.
